Organism: Gulosibacter macacae. Proteins placed by automatic annotation (unreviewed entries).

Sub-pathway: L-threonine from L-aspartate
Step 1 of 5: aspartate kinase (EC 2.7.2.4). Genes: EG850_11965 (A0A3P3VSH8)
  L-aspartate + ATP = 4-phospho-L-aspartate + ADP [RHEA:23776]
Step 2 of 5: aspartate-semialdehyde dehydrogenase (EC 1.2.1.11). Genes: asd (EG850_11960, A0A3P3VSX2)
  L-aspartate 4-semialdehyde + phosphate + NADP(+) = 4-phospho-L-aspartate + NADPH + H(+) [RHEA:24284]
Step 3 of 5: homoserine dehydrogenase (EC 1.1.1.3). Genes: EG850_00680 (A0A3P3W0Y5)
  L-homoserine + NAD(+) = L-aspartate 4-semialdehyde + NADH + H(+) [RHEA:15757]
  L-homoserine + NADP(+) = L-aspartate 4-semialdehyde + NADPH + H(+) [RHEA:15761]
Step 4 of 5: homoserine kinase (EC 2.7.1.39). Genes: thrB (EG850_00685, A0A3P3W453)
  L-homoserine + ATP = O-phospho-L-homoserine + ADP + H(+) [RHEA:13985]

Pathway: L-threonine biosynthesis (amino-acid biosynthesis) in Gulosibacter macacae.
